L-proline biosynthesis in Geospiza fortis

Class: Amino-acid biosynthesis. Proteins placed by automatic annotation (unreviewed entries).

Sub-pathway: L-glutamate 5-semialdehyde from L-glutamate
Step 2 of 2: glutamate-5-semialdehyde dehydrogenase (EC 1.2.1.41); glutamate 5-kinase (EC 2.7.2.11). Genes: LOC102035419 (A0A8N5EZ25)
  L-glutamate 5-semialdehyde + phosphate + NADP(+) = L-glutamyl 5-phosphate + NADPH + H(+) [RHEA:19541]
  L-glutamate + ATP = L-glutamyl 5-phosphate + ADP [RHEA:14877]

Sub-pathway: L-glutamate 5-semialdehyde from L-ornithine
Step 1 of 1: ornithine aminotransferase (EC 2.6.1.13). Genes: OAT (A0A6I9HLJ8)
  a 2-oxocarboxylate + L-ornithine = L-glutamate 5-semialdehyde + an L-alpha-amino acid [RHEA:13877]
  L-ornithine + 2-oxoglutarate = L-glutamate 5-semialdehyde + L-glutamate [RHEA:25160]

Sub-pathway: L-proline from L-glutamate 5-semialdehyde
Step 1 of 1: pyrroline-5-carboxylate reductase (EC 1.5.1.2). Genes: PYCR3 (A0A6I9HSV5)
  L-proline + NAD(+) = (S)-1-pyrroline-5-carboxylate + NADH + 2 H(+) [RHEA:14105]
  L-proline + NADP(+) = (S)-1-pyrroline-5-carboxylate + NADPH + 2 H(+) [RHEA:14109]
Step 1 of 1: pyrroline-5-carboxylate reductase (EC 1.5.1.2). Genes: PYCR1 (A0A6I9ZDG3)
  L-proline + NADP(+) = (S)-1-pyrroline-5-carboxylate + NADPH + 2 H(+) [RHEA:14109]
  L-proline + NAD(+) = (S)-1-pyrroline-5-carboxylate + NADH + 2 H(+) [RHEA:14105]
